MapMan bin: Amino acid metabolism > biosynthesis > pyruvate family > pyruvate-derived amino acids > valine/leucine/isoleucine aminotransferase
Species: Solanum lycopersicum
Database: MapMan bin assignment (PLAZA 5.0)
Identifier: 4.1.3.2.4
Parent bin: Amino acid metabolism > biosynthesis > pyruvate family > pyruvate-derived amino acids

Genes assigned to this bin (6):
LOC101253875 LOC101254608 LOC101261313 LOC101265804 Solyc02g091970.4 Solyc04g077240.4
